Organism: Vanilla planifolia
Source: MapMan bin assignment (PLAZA 5.0)

Genes assigned to this bin (3):
- HPP92_007989
- HPP92_018501
- HPP92_021156

MapMan bin: External stimuli response > light > UV-A/blue light > phototropin-mediated photoperception > phototropin signalling factor (PKS)
Identifier: 26.1.2.2.3
Parent bin: External stimuli response > light > UV-A/blue light > phototropin-mediated photoperception
